Pathway: Porphyrin metabolism - Shewanella aestuarii
KEGG pathway saes00860
Organism: Shewanella aestuarii (Prokaryotes > Bacteria > other Gammaproteobacteria > Shewanella)
Projected from a reference pathway through KEGG orthologs, so not all of it need apply to this organism.
Class: Metabolism > Metabolism of cofactors and vitamins

Porphyrins are a group of chemical compounds with the backbone ring structure consisting of four linked pyrrole units. Metal complexes of porphyrins, as well as those of corrinoids with the one-carbon shorter ring structure, play important biological roles. They include iron-containing heme, magnesium-containing chlorophyll, nickel-containing coenzyme F430 and cobalt-containing cobamide (such as vitamin B12 coenzyme) as shown in this map.

Heme biosynthesis, plants and bacteria, glutamate => heme (module M00121, complete in this genome):
(1) L-Glutamate => L-Glutamyl-tRNA(Glu). tRNA(Glu) + L-Glutamate + ATP <=> L-Glutamyl-tRNA(Glu) + Diphosphate + AMP (R05578, EC 6.1.1.17). Catalysed by glutamyl-tRNA synthetase: gltX (HBH39_05830).
(2) L-Glutamyl-tRNA(Glu) => (S)-4-Amino-5-oxopentanoate. L-Glutamyl-tRNA(Glu) + NADPH + H+ <=> (S)-4-Amino-5-oxopentanoate + tRNA(Glu) + NADP+ (R04109, EC 1.2.1.70). Catalysed by glutamyl-tRNA reductase: hemA (HBH39_03715).
(3) (S)-4-Amino-5-oxopentanoate => 5-Aminolevulinate. 5-Aminolevulinate <=> (S)-4-Amino-5-oxopentanoate (R02272, EC 5.4.3.8). Catalysed by glutamate-1-semialdehyde 2,1-aminomutase: hemL (HBH39_12900).
(4) 5-Aminolevulinate => Porphobilinogen. 2 5-Aminolevulinate <=> Porphobilinogen + 2 H2O (R00036, EC 4.2.1.24). Catalysed by porphobilinogen synthase: hemB (HBH39_02160).
(5) Porphobilinogen => Hydroxymethylbilane. 4 Porphobilinogen + H2O <=> Hydroxymethylbilane + 4 Ammonia (R00084, EC 2.5.1.61). Catalysed by hydroxymethylbilane synthase: hemC (HBH39_15780).
(6) Hydroxymethylbilane => Uroporphyrinogen III. Hydroxymethylbilane <=> Uroporphyrinogen III + H2O (R03165, EC 4.2.1.75). Catalysed by uroporphyrinogen-III synthase: HBH39_15785.
(7) Uroporphyrinogen III => Coproporphyrinogen III. Uroporphyrinogen III <=> Coproporphyrinogen III + 4 CO2 (R03197, EC 4.1.1.37). Catalysed by uroporphyrinogen decarboxylase: hemE (HBH39_02240).
(8) Coproporphyrinogen III => Protoporphyrinogen IX. Coproporphyrinogen III + Oxygen <=> Protoporphyrinogen IX + 2 CO2 + 2 H2O (R03220, EC 1.3.3.3). Catalysed by coproporphyrinogen III oxidase: hemF (HBH39_00150). Alternatively: Coproporphyrinogen III + 2 S-Adenosyl-L-methionine <=> Protoporphyrinogen IX + 2 CO2 + 2 L-Methionine + 2 5'-Deoxyadenosine (R06895, EC 1.3.98.3). Catalysed by oxygen-independent coproporphyrinogen III oxidase: hemN (HBH39_00230).
(9) Protoporphyrinogen IX => Protoporphyrin. Protoporphyrinogen IX + 3 Quinone <=> Protoporphyrin + 3 Hydroquinone (R09489, EC 1.3.5.3). Catalysed by menaquinone-dependent protoporphyrinogen oxidase: hemG (HBH39_00085), hemG (HBH39_00095), hemG (HBH39_03665).
(10) Protoporphyrin => Heme. Protoporphyrin + Fe2+ <=> Heme + 2 H+ (R00310, EC 4.98.1.1). Catalysed by protoporphyrin/coproporphyrin ferrochelatase: HBH39_12250.

Cobalamin biosynthesis, cobyrinate a,c-diamide => cobalamin (module M00122, complete in this genome):
(1) Cob(II)yrinate a,c diamide => Adenosyl cobyrinate a,c diamide. 2 ATP + 2 Cob(II)yrinate a,c diamide + [Reduced NADPH---hemoprotein reductase] <=> 2 Triphosphate + 2 Adenosyl cobyrinate a,c diamide + [Oxidized NADPH---hemoprotein reductase] (R12184, EC 2.5.1.17). Catalysed by cob(I)alamin adenosyltransferase: cobO (HBH39_13670).
(2) Adenosyl cobyrinate a,c diamide => Adenosyl cobyrinate hexaamide. Adenosyl cobyrinate a,c diamide + 4 L-Glutamine + 4 ATP + 4 H2O <=> Adenosyl cobyrinate hexaamide + 4 L-Glutamate + 4 Orthophosphate + 4 ADP (R05225, EC 6.3.5.10). Catalysed by adenosylcobyric acid synthase: HBH39_13675.
(3) Adenosyl cobyrinate hexaamide => Adenosyl cobinamide. ATP + Adenosyl cobyrinate hexaamide + (R)-1-Aminopropan-2-ol <=> ADP + Orthophosphate + Adenosyl cobinamide (R07302, EC 6.3.1.10). Catalysed by adenosylcobinamide-phosphate synthase: HBH39_12825.
(4) Adenosyl cobinamide => Adenosyl cobinamide phosphate. Adenosyl cobinamide + ATP <=> Adenosyl cobinamide phosphate + ADP (R05221, EC 2.7.1.156). Catalysed by adenosylcobinamide kinase / adenosylcobinamide-phosphate guanylyltransferase: cobU (HBH39_13680). Alternatively: Adenosyl cobinamide + GTP <=> Adenosyl cobinamide phosphate + GDP (R06558, EC 2.7.1.156). Catalysed by adenosylcobinamide kinase / adenosylcobinamide-phosphate guanylyltransferase: cobU.
- Alternative to steps 3-4: Adenosyl cobyrinate hexaamide => Adenosyl cobinamide phosphate. Adenosyl cobyrinate hexaamide + D-1-Aminopropan-2-ol O-phosphate + ATP <=> Adenosyl cobinamide phosphate + ADP + Orthophosphate (R06529, EC 6.3.1.10). Catalysed by adenosylcobinamide-phosphate synthase: HBH39_12825.
(5) Adenosyl cobinamide phosphate => Adenosine-GDP-cobinamide. Adenosyl cobinamide phosphate + GTP <=> Adenosine-GDP-cobinamide + Diphosphate (R05222, EC 2.7.7.62). Catalysed by adenosylcobinamide kinase / adenosylcobinamide-phosphate guanylyltransferase: cobU.
(6) New starting compound: Dimethylbenzimidazole => N1-(5-Phospho-alpha-D-ribosyl)-5,6-dimethylbenzimidazole. Nicotinate D-ribonucleotide + Dimethylbenzimidazole <=> Nicotinate + N1-(5-Phospho-alpha-D-ribosyl)-5,6-dimethylbenzimidazole + H+ (R04148, EC 2.4.2.21). Catalysed by nicotinate-nucleotide--dimethylbenzimidazole phosphoribosyltransferase: cobT (HBH39_13690).
(7) N1-(5-Phospho-alpha-D-ribosyl)-5,6-dimethylbenzimidazole => alpha-Ribazole. N1-(5-Phospho-alpha-D-ribosyl)-5,6-dimethylbenzimidazole + H2O <=> alpha-Ribazole + Orthophosphate (R04594, EC 3.1.3.73). Catalysed by alpha-ribazole phosphatase: HBH39_13705.
(8) Adenosine-GDP-cobinamide + alpha-Ribazole => Cobamide coenzyme. Cobamide coenzyme + GMP <=> Adenosine-GDP-cobinamide + alpha-Ribazole (R05223, EC 2.7.8.26). Catalysed by adenosylcobinamide-GDP ribazoletransferase: HBH39_13685.

Siroheme biosynthesis, glutamyl-tRNA => siroheme (module M00846, partly present):
(1) L-Glutamyl-tRNA(Glu) => (S)-4-Amino-5-oxopentanoate. Reaction R04109 (hemA), as in step 2 of module M00121.
(2) (S)-4-Amino-5-oxopentanoate => 5-Aminolevulinate. Reaction R02272 (hemL), as in step 3 of module M00121.
(3) 5-Aminolevulinate => Porphobilinogen. Reaction R00036 (hemB), as in step 4 of module M00121.
(4) Porphobilinogen => Hydroxymethylbilane. Reaction R00084 (hemC), as in step 5 of module M00121.
(5) Hydroxymethylbilane => Uroporphyrinogen III. Reaction R03165 (HBH39_15785), as in step 6 of module M00121.
(6) Uroporphyrinogen III => Precorrin 2. 2 S-Adenosyl-L-methionine + Uroporphyrinogen III <=> 2 S-Adenosyl-L-homocysteine + Precorrin 2 (R03194, EC 2.1.1.107). Catalysed by uroporphyrin-III C-methyltransferase: cobA (HBH39_03470), cobA (HBH39_07070); uroporphyrin-III C-methyltransferase: HBH39_15790.
(7) Precorrin 2 => Sirohydrochlorin. Precorrin 2 + NAD+ <=> Sirohydrochlorin + NADH + H+ (R03947, EC 1.3.1.76). Catalysed by precorrin-2 dehydrogenase: HBH39_11505.
(8) Sirohydrochlorin => Siroheme. Reaction R02864. No gene is listed for this step.

Further reactions:
- Hydrogenobyrinate a,c diamide => Cob(II)yrinate a,c diamide. Hydrogenobyrinate a,c diamide + Cobalt ion + ATP + H2O <=> Cob(II)yrinate a,c diamide + Orthophosphate + ADP + H+ (R05227, EC 6.6.1.2). Catalysed by cobaltochelatase CobS: HBH39_17770.
- Coproporphyrin III => Fe-coproporphyrin III. Fe-coproporphyrin III + 2 H+ <=> Coproporphyrin III + Fe2+ (R11329, EC 4.99.1.9). Catalysed by protoporphyrin/coproporphyrin ferrochelatase: HBH39_12250.
- Cob(I)yrinate a,c diamide => Adenosyl cobyrinate a,c diamide. Cob(I)yrinate a,c diamide + ATP <=> Adenosyl cobyrinate a,c diamide + Triphosphate (R05220, EC 2.5.1.17). Catalysed by cob(I)alamin adenosyltransferase: cobO.
- Uroporphyrinogen I => Coproporphyrinogen I. Uroporphyrinogen I <=> Coproporphyrinogen I + 4 CO2 (R04972, EC 4.1.1.37). Catalysed by uroporphyrinogen decarboxylase: hemE.
- Fe2+ => Fe3+. Oxygen + 4 Fe2+ + 4 H+ <=> 4 Fe3+ + 2 H2O (R00078, EC 1.16.3.1). Catalysed by bacterioferritin: bfr (HBH39_13135), bfr (HBH39_13140).
- Heme => Heme O. Heme + H2O + trans,trans-Farnesyl diphosphate <=> Heme O + Diphosphate (R07411, EC 2.5.1.141). Catalysed by heme o synthase: HBH39_01040.
- Cob(I)alamin => Cobamide coenzyme. ATP + Cob(I)alamin <=> Triphosphate + Cobamide coenzyme (R01492, EC 2.5.1.17). Catalysed by cob(I)alamin adenosyltransferase: cobO.
- Cobinamide => Adenosyl cobinamide. ATP + Cobinamide <=> Triphosphate + Adenosyl cobinamide (R07268, EC 2.5.1.17). Catalysed by cob(I)alamin adenosyltransferase: cobO.

Other genes on the map:
- HBH39_01045: heme

Modules complete in this genome:
- Heme biosynthesis, plants and bacteria, glutamate => heme (M00121)
- Cobalamin biosynthesis, cobyrinate a,c-diamide => cobalamin (M00122)
